Organism: Halalkalibacter akibai JCM 9157. Proteins placed by automatic annotation (unreviewed entries).

Member: 3-hydroxyacyl-CoA dehydrogenase (EC 1.1.1.35). Genes: JCM9157_197 (W4QNF9)
  a (3S)-3-hydroxyacyl-CoA + NAD(+) = a 3-oxoacyl-CoA + NADH + H(+) [RHEA:22432]

Pathway: fatty acid beta-oxidation (lipid metabolism) in Halalkalibacter akibai JCM 9157.
